UDP-N-acetyl-alpha-D-glucosamine biosynthesis in Brumicola pallidula DSM 14239 = ACAM 615

Class: Nucleotide-sugar biosynthesis. Proteins placed by automatic annotation (unreviewed entries).

Sub-pathway: UDP-N-acetyl-alpha-D-glucosamine from N-acetyl-alpha-D-glucosamine 1-phosphate
Step 1 of 1: UDP-N-acetylglucosamine diphosphorylase (EC 2.7.7.23); glucosamine-1-phosphate N-acetyltransferase (EC 2.3.1.157). Genes: glmU (GPAL_0490, K6ZVK3)
  N-acetyl-alpha-D-glucosamine 1-phosphate + UTP + H(+) = UDP-N-acetyl-alpha-D-glucosamine + diphosphate [RHEA:13509]
  alpha-D-glucosamine 1-phosphate + acetyl-CoA = N-acetyl-alpha-D-glucosamine 1-phosphate + CoA + H(+) [RHEA:13725]
